Photosystem I in Sphaerobacter thermophilus DSM 20745

Genome GCF_000024985.1 (Other_Bacteria); 1 of 17 orthologous groups present.

- Ycf3, Photosystem I assembly protein Ycf3, contains TPR repeats (COG5713): STHE_RS03240 (WP_245534876.1, 718 aa)
Not found in this genome: PsaA (COG5701), PsaB (COG5702), PsaC (COG5703), PsaD (COG5704), PsaE (COG5705), PsaF (COG5706), PsaI (COG5707), PsaJ (COG5708), PsaK (COG5709), PsaL (COG5710), PsaM (COG5711), Ycf4 (COG5712), Ycf37 (COG5714), Ycf33 (COG5715), LHCA5 (COG5743), PsaX (COG5745)
